Organism: Zea mays
Source: MapMan bin assignment (PLAZA 5.0)

Genes assigned to this bin (1):
- LOC100280328 (uncharacterized LOC100280328)

MapMan bin: Lipid metabolism > lipid trafficking > endoplasmic reticulum-plastid lipid transfer > TGD lipid importer complex > ATPase component TGD3
Identifier: 5.8.2.2.3
Parent bin: Lipid metabolism > lipid trafficking > endoplasmic reticulum-plastid lipid transfer > TGD lipid importer complex
